NAD biosynthesis in Xiamenia xianingshaonis zg-886

Genome GCF_017945865.1 (Actinomycetota); 4 of 9 orthologous groups present.

- PncB, Nicotinate phosphoribosyltransferase (COG1488; EC 6.3.4.21): J7S26_RS05545 (WP_166339119.1, 483 aa)
- NadD, Nicotinate mononucleotide adenylyltransferase (COG1057; EC 2.7.7.18): J7S26_RS05270 (WP_261428387.1, 232 aa)
- NadE, NAD+ synthase (COG0171; EC 6.3.1.5): J7S26_RS08145 (WP_166340010.1, 272 aa)
- PncC, Nicotinamide mononucleotide deamidase (COG1546; EC 3.5.1.42): J7S26_RS03970 (WP_261428739.1, 414 aa)
Not found in this genome: NadB (COG0029), NadA (COG0379), NadC (COG0157), NadR (COG1056), NadR3 (COG3172)
